AMP biosynthesis via de novo pathway in Thiosulfativibrio zosterae

Class: Purine metabolism. Proteins placed by automatic annotation (unreviewed entries).

Sub-pathway: AMP from IMP
Step 1 of 2: adenylosuccinate synthase (EC 6.3.4.4). Genes: purA (THMIRHAT_15800, A0A6F8PP59)
  IMP + L-aspartate + GTP = N(6)-(1,2-dicarboxyethyl)-AMP + GDP + phosphate + 2 H(+) [RHEA:15753]
Step 2 of 2: adenylosuccinate lyase (EC 4.3.2.2). Genes: THMIRHAT_14120 (A0A6F8PNK4)
  N(6)-(1,2-dicarboxyethyl)-AMP = fumarate + AMP [RHEA:16853]
  (2S)-2-[5-amino-1-(5-phospho-beta-D-ribosyl)imidazole-4-carboxamido]succinate = 5-amino-1-(5-phospho-beta-D-ribosyl)imidazole-4-carboxamide + fumarate [RHEA:23920]
